Metabolic network seed_Seed243274_1 of Thermotoga maritima (strain ATCC 43589 / DSM 3109 / JCM 10099 / NBRC 100826 / MSB8): one group of reactions.

- (EX_cpd00067_e): H(+) [extracellular region] <=> H(+) [model boundary]
- (EX_cpd00080_e): sn-glycerol 3-phosphate [extracellular region] <=> sn-glycerol 3-phosphate [model boundary]
- (EX_cpd00100_e): glycerol [extracellular region] <=> glycerol [model boundary]
- (EX_cpd00322_e): L-isoleucine [extracellular region] <=> L-isoleucine [model boundary]
- (EX_cpd00205_e): K(+) [extracellular region] <=> K(+) [model boundary]
- (EX_cpd00254_e): Mg(2+) [extracellular region] <=> Mg(2+) [model boundary]
- (EX_cpd00030_e): Mn(2+) [extracellular region] <=> Mn(2+) [model boundary]
- (EX_cpd00013_e): NH4(+) [extracellular region] <=> NH4(+) [model boundary]
- (EX_cpd00209_e): nitrate [extracellular region] <=> nitrate [model boundary]
- (EX_cpd00007_e): O2 [extracellular region] <=> O2 [model boundary]
- (EX_cpd03343_e): 3-phenylpropanoate [extracellular region] <=> 3-phenylpropanoate [model boundary]
- (EX_cpd00118_e): putrescine [extracellular region] <=> putrescine [model boundary]
- (EX_cpd00220_e): riboflavin [extracellular region] <=> riboflavin [model boundary]
- (EX_cpd00105_e): D-ribose [extracellular region] <=> D-ribose [model boundary]
- (EX_cpd00048_e): sulfate [extracellular region] <=> sulfate [model boundary]
- (EX_cpd00264_e): spermidine [extracellular region] <=> spermidine [model boundary]
- (EX_cpd00210_e): taurine [extracellular region] <=> taurine [model boundary]
- (EX_cpd00156_e): L-valine [extracellular region] <=> L-valine [model boundary]
- (EX_cpd00034_e): Zn(2+) [extracellular region] <=> Zn(2+) [model boundary]
- (EX_cpd00224_e): L-arabinose [extracellular region] <=> L-arabinose [model boundary]
- (BIOMASS_EXT/EX_cpd11416_c): biomass [cytoplasm] <=> biomass [model boundary]
- (EX_cpd11582_e): Ala L Thr L [extracellular region] <=> Ala L Thr L [model boundary]
- (EX_cpd11586_e): Ala L glu L [extracellular region] <=> Ala L glu L [model boundary]
- (EX_cpd11583_e): L-alanyl-L-leucine [extracellular region] <=> L-alanyl-L-leucine [model boundary]
- (EX_cpd11581_e): Gly asn L [extracellular region] <=> Gly asn L [model boundary]
- (EX_cpd11592_e): Gly glu L [extracellular region] <=> Gly glu L [model boundary]
- (EX_cpd11588_e): Gly pro L [extracellular region] <=> Gly pro L [model boundary]
- (EX_cpd11590_e): Met L ala L [extracellular region] <=> Met L ala L [model boundary]
- (EX_cpd00009_e): phosphate [extracellular region] <=> phosphate [model boundary]
- (EX_cpd00073_e): urea [extracellular region] <=> urea [model boundary]
- (EX_cpd00305_e): thiamine [extracellular region] <=> thiamine [model boundary]
- (EX_cpd01242_e): 2-deoxy-D-ribose [extracellular region] <=> 2-deoxy-D-ribose [model boundary]
- (EX_cpd01329_e): alpha-maltohexaose [extracellular region] <=> alpha-maltohexaose [model boundary]
- (EX_cpd01262_e): alpha-maltotriose [extracellular region] <=> alpha-maltotriose [model boundary]
- (EX_cpd00226_e): hypoxanthine [extracellular region] <=> hypoxanthine [model boundary]
- (EX_cpd04098_e): arsenite [extracellular region] <=> arsenite [model boundary]
- (EX_cpd00092_e): Uracil [extracellular region] <=> Uracil [model boundary]
- (EX_cpd00039_e): L-lysine [extracellular region] <=> L-lysine [model boundary]
- (EX_cpd00635_e): Cbl [extracellular region] <=> Cbl [model boundary]
- (EX_cpd00107_e): L-leucine [extracellular region] <=> L-leucine [model boundary]
- (EX_cpd00179_e): D-maltose [extracellular region] <=> D-maltose [model boundary]
- (EX_cpd00027_e): D-glucose [extracellular region] <=> D-glucose [model boundary]
- (EX_cpd11589_e): glycyl-L-aspartate [extracellular region] <=> glycyl-L-aspartate [model boundary]
- (EX_cpd11580_e): glycyl-L-glutamine [extracellular region] <=> glycyl-L-glutamine [model boundary]
- (EX_cpd11591_e): glycyl-L-methionine [extracellular region] <=> glycyl-L-methionine [model boundary]
- (EX_cpd01048_e): arsenate [extracellular region] <=> arsenate [model boundary]
- (EX_cpd00104_e): biotin [extracellular region] <=> biotin [model boundary]
- (EX_cpd00063_e): Ca(2+) [extracellular region] <=> Ca(2+) [model boundary]
- (EX_cpd01012_e): Cd(2+) [extracellular region] <=> Cd(2+) [model boundary]
- (EX_cpd01017_e): L-cysteinylglycine [extracellular region] <=> L-cysteinylglycine [model boundary]
- (EX_cpd00099_e): chloride [extracellular region] <=> chloride [model boundary]
- (EX_cpd00011_e): CO2 [extracellular region] <=> CO2 [model boundary]
- (EX_cpd00149_e): Co(2+) [extracellular region] <=> Co(2+) [model boundary]
- (EX_cpd00058_e): Cu(2+) [extracellular region] <=> Cu(2+) [model boundary]
- (EX_cpd00001_e): H2O [extracellular region] <=> H2O [model boundary]
- (EX_cpd10515_e): Fe(2+) [extracellular region] <=> Fe(2+) [model boundary]
- (EX_cpd10516_e): Fe(3+) [extracellular region] <=> Fe(3+) [model boundary]
- (EX_cpd11585_e): L-alanylglycine [extracellular region] <=> L-alanylglycine [model boundary]
- (EX_cpd11593_e): L-alanyl-L-aspartate [extracellular region] <=> L-alanyl-L-aspartate [model boundary]
- (EX_cpd15605_e): Gly-Phe [extracellular region] <=> Gly-Phe [model boundary]
- (EX_cpd15603_e): Gly-Cys [extracellular region] <=> Gly-Cys [model boundary]
- (EX_cpd15606_e): Gly-Tyr [extracellular region] <=> Gly-Tyr [model boundary]
- (EX_cpd11587_e): L-alanyl-L-glutamine [extracellular region] <=> L-alanyl-L-glutamine [model boundary]
- (EX_cpd03424_e): Vitamin B12 [extracellular region] <=> Vitamin B12 [model boundary]
- (EX_cpd11584_e): L-alanyl-L-histidine [extracellular region] <=> L-alanyl-L-histidine [model boundary]
- (EX_cpd15604_e): glycyl-L-leucine [extracellular region] <=> glycyl-L-leucine [model boundary]
- (EX_cpd00423_e): Vitamin B12r [extracellular region] <=> Vitamin B12r [model boundary]

Group: exchange with the medium
